Carbohydrate-active enzymes of one genome, by CAZy family (locus or protein name [GenBank protein]).
Glycoside Hydrolases (GH) in 51 proteins; GlycosylTransferases (GT) in 43 proteins; Polysaccharide Lyases (PL) in 2 proteins; Carbohydrate Esterases (CE) in 6 proteins; Carbohydrate-Binding Modules (CBM) in 9 proteins

GH1 (3): ATO45_07775 [APA28285.1]; ATO45_06730 [APA28276.1]; ATO45_01945 [APA24216.1]
GH2 (3): ATO45_05385 (EbgA) [APA24862.1]; ATO45_13330 [APA26302.1]; ATO45_19945 (LacZ) [APA27519.1]
GH3 (2): ATO45_10545 [APA25802.1]; ATO45_15935 [APA26789.1]
GH4 (3): ATO45_23435 [APA28154.1]; ATO45_12710 [APA26189.1]; ATO45_02175 (fragment) [APA24258.1]
GH8 (1): ATO45_03070 (fragment) [APA24432.1]
GH13 (4): ATO45_11695 [APA26002.1]; ATO45_14645 [APA26551.1]; ATO45_02835 (MalS) [APA24386.1]; ATO45_22765 [APA28032.1]
GH23 (4): ATO45_08450 [APA25407.1]; ATO45_06425 (MltC) [APA25044.1]; ATO45_21990 [APA27897.1]; ATO45_15290 (EmtA) [APA26670.1]
GH23+CBM50+CBM50 (1): ATO45_20850 (MltD) [APA27686.1]
GH24 (1): ATO45_15700 [APA26745.1]
GH25 (1): ATO45_10700 [APA25829.1]
GH31 (2): ATO45_01165 [APA24085.1]; ATO45_02390 [APA24298.1]
GH32 (2): ATO45_09415 [APA25586.1]; ATO45_1P0445 [APO18067.1]
GH36 (1): ATO45_1P28 (RafA) [APO18065.1]
GH37 (2): ATO45_03135 (TreF) [APA24443.1]; ATO45_15270 (TreA) [APA26666.1]
GH38 (1): ATO45_17895 [APA27145.1]
GH39 (1): ATO45_10945 [APA25872.1]
GH42 (1): ATO45_20485 [APA27620.1]
GH53 (1): ATO45_20490 [APA27621.1]
GH63 (1): ATO45_05365 [APA24858.1]
GH65 (1): ATO45_14610 [APA26545.1]
GH73 (2): ATO45_02840 [APA24387.1]; ATO45_16070 (FlgJ) [APA26815.1]
GH77 (1): ATO45_03660 (MalQ) [APA24543.1]
GH102 (1): ATO45_07280 (MltA) [APA25200.1]
GH103 (1): ATO45_07850 [APA25308.1]
GH104 (1): ATO45_00865 [APA24028.1]
GH186 (2): ATO45_16235 (MdoG) [APA26847.1]; ATO45_14195 (MdoD) [APA26465.1]
GHnc (2): ATO45_07065 (fragment) [APA25161.1]; ATO45_15985 [APA26799.1]
GT2 (8): ATO45_10925 [APA25869.1]; ATO45_16230 [APA28358.1]; ATO45_16375 [APA26871.1]; ATO45_10935 [APA25871.1]; ATO45_19865 [APA27505.1]; ATO45_02595 [APA24339.1]; ATO45_09905 [APA25681.1]; ATO45_03060 (BcsA) [APA24430.1]
GT4 (9): ATO45_02535 [APA24327.1]; ATO45_18920 [APA27326.1]; ATO45_22485 (fragment) [APA27982.1]; ATO45_02560 [APA24332.1]; ATO45_10920 [APA25868.1]; ATO45_18900 [APA27323.1]; ATO45_18905 [APA28387.1]; ATO45_02520 [APA24324.1]; ATO45_10990 (fragment) [APA28314.1]
GT5 (1): ATO45_03600 (GlgA) [APA24533.1]
GT8 (3): ATO45_02540 [APA24328.1]; ATO45_02530 [APA24326.1]; ATO45_02545 [APA24329.1]
GT9 (3): ATO45_02575 [APA24335.1]; ATO45_02570 [APA24334.1]; ATO45_02515 [APA24323.1]
GT19 (1): ATO45_21000 (LpxB) [APA27710.1]
GT20 (1): ATO45_11855 [APA26031.1]
GT26 (1): ATO45_01585 [APA24155.1]
GT28 (1): ATO45_21460 (MurG) [APA27799.1]
GT30 (1): ATO45_02510 [APA24322.1]
GT35 (2): ATO45_03655 [APA24542.1]; ATO45_03605 [APA24534.1]
GT51 (4): ATO45_03765 (MrcA) [APA24563.1]; ATO45_08645 [APA25445.1]; ATO45_04750 (MtgA) [APA24744.1]; ATO45_21160 (MrcB) [APA27742.1]
GT56 (1): ATO45_01595 [APA24157.1]
GT73 (1): ATO45_02555 [APA24331.1]
GT83 (1): ATO45_09890 (ArnT) [APA25678.1]
GT119 (2): ATO45_18385 [APA27233.1]; ATO45_21465 [APA27800.1]
GT120 (1): ATO45_01590 [APA24156.1]
GT121 (1): ATO45_02565 [APA24333.1]
GTnc+GTnc (1): ATO45_18890 [APA27321.1]
PL9 (1): ATO45_20430 [APA27609.1]
PL22 (1): ATO45_20450 [APA27613.1]
CE4+GH153 (1): ATO45_16370 (PgaB) [APA26870.1]
CE8 (1): ATO45_17680 [APA27110.1]
CE9 (2): ATO45_05125 [APA24813.1]; ATO45_18195 (NagA) [APA27202.1]
CE11 (1): ATO45_21430 (LpxC) [APA27793.1]
CEnc (1): ATO45_22375 [APA27963.1]
CBM5+CBM5+CBM5+CBM5+CBM5+GH18 (1): ATO45_04060 [APA24621.1]
CBM34+GH13 (1): ATO45_19675 [APA27470.1]
CBM48+GH13 (2): ATO45_03585 [APA24530.1]; ATO45_03590 [APA24531.1]
CBM50 (4): ATO45_08030 [APA25339.1]; ATO45_12045 [APA26066.1]; ATO45_06915 [APA25138.1]; ATO45_07640 (NlpD) [APA25270.1]

Together, these records describe Escherichia coli Y5.